TRNA-queuosine biosynthesis in Flavobacterium stagni

Class: tRNA modification. Proteins placed by automatic annotation (unreviewed entries).

Member: tRNA-guanosine(34) preQ1 transglycosylase (EC 2.4.2.29). Genes: tgt (EQG61_10065, A0A4Q1K827)
  7-aminomethyl-7-carbaguanine + guanosine(34) in tRNA = 7-aminomethyl-7-carbaguanosine(34) in tRNA + guanine [RHEA:24104]
Member: S-adenosylmethionine:tRNA ribosyltransferase-isomerase (EC 2.4.99.17). Genes: queA (EQG61_09425, A0A4Q1K8P7)
  7-aminomethyl-7-carbaguanosine(34) in tRNA + S-adenosyl-L-methionine = epoxyqueuosine(34) in tRNA + adenine + L-methionine + 2 H(+) [RHEA:32155]
Member: epoxyqueuosine reductase (EC 1.17.99.6). Genes: queG (EQG61_01040, A0A4Q1KCT9)
  epoxyqueuosine(34) in tRNA + AH2 = queuosine(34) in tRNA + A + H2O [RHEA:32159]
